Organism: Schaalia georgiae F0490. Proteins placed by automatic annotation (unreviewed entries).

Sub-pathway: 7,8-dihydroneopterin triphosphate from GTP
Step 1 of 1: GTP cyclohydrolase I (EC 3.5.4.16). Genes: folE (HMPREF1317_0936, J0NMG2)
  GTP + H2O = 7,8-dihydroneopterin 3'-triphosphate + formate + H(+) [RHEA:17473]

Pathway: 7,8-dihydroneopterin triphosphate biosynthesis (cofactor biosynthesis) in Schaalia georgiae F0490.
